Protein translocation > mitochondrion > inner mitochondrion membrane TIM22 insertion system > component Tim13
Elaeis guineensis, MapMan bin assignment (PLAZA 5.0)

Identifier: 23.2.4.5
Parent bin: Protein translocation > mitochondrion > inner mitochondrion membrane TIM22 insertion system

Genes assigned to this bin (2):
- p5.00_sc00013_p0104
- p5.00_sc00122_p0026
